MapMan bin: Protein homeostasis > protein quality control > Hsp60 chaperone system > Hsp60-co-chaperone (Hsp20)
Species: Erigeron canadensis
Database: MapMan bin assignment (PLAZA 5.0)
Identifier: 19.1.7.2
Parent bin: Protein homeostasis > protein quality control > Hsp60 chaperone system

Genes assigned to this bin (1):
- ECA248G0213
